Methane metabolism in unclassified Clostridiales 6 (metagenomic species pangenome msp_1399)
Subsystem of Gut microbiome atlas model msp_1399, a genome-scale metabolic model of unclassified Clostridiales 6 (metagenomic species pangenome msp_1399). It holds 5 reactions.
The model file names no subsystems; reactions are grouped by the subsystem or pathway that their identifiers have in BiGG, VMH, KEGG or MetaCyc, so a group may be only a fragment of its pathway.

1. Hydrogen:(acceptor) oxidoreductase (rxn06299), EC 1.12.98.1
   Coenzyme F420 + H2 => Reduced coenzyme F420  (cytosol)

2. carbon-monoxide,water:ferredoxin oxidoreductase (rxn07189), EC 1.2.7.4
   H2O + CO + Oxidizedferredoxin <=> CO2 + 3 H+ + Reducedferredoxin  (cytosol)

3. ATP:D-fructose-6-phosphate 1-phosphotransferase (rxn00545), EC 2.7.1.11
   ATP + D-fructose-6-phosphate => ADP + D-fructose-1,6-bisphosphate  (cytosol)

4. D-Fructose-1,6-bisphosphate 1-phosphohydrolase (rxn00549), EC 3.1.3.11
   H2O + D-fructose-1,6-bisphosphate => Phosphate + H+ + D-fructose-6-phosphate  (cytosol)

5. D-Fructose-1,6-bisphosphate D-glyceraldehyde-3-phosphate-lyase (rxn00786), EC 4.1.2.13
   D-fructose-1,6-bisphosphate <=> Glycerone-phosphate + Glyceraldehyde3-phosphate  (cytosol)